Organism: Duganella flavida. Proteins placed by automatic annotation (unreviewed entries).

Member: phenylacetate--CoA ligase (EC 6.2.1.30). Genes: paaF (GTP46_23245, A0A6L8KLW4)
  2-phenylacetate + ATP + CoA = phenylacetyl-CoA + AMP + diphosphate [RHEA:20956]

Pathway: phenylacetate degradation (aromatic compound metabolism) in Duganella flavida.
